Organism: Lupinus albus
Source: MapMan bin assignment (PLAZA 5.0)

E1 subcomplex (4):
Lalb_Chr10g0100881, Lalb_Chr07g0187621, Lalb_Chr13g0293861, Lalb_Chr12g0206901

Dihydrolipoamide acetyltransferase component E2 (3):
Lalb_Chr10g0099951 Lalb_Chr02g0141851 Lalb_Chr04g0254761

Dihydrolipoamide component E3 (2):
Lalb_Chr07g0182111, Lalb_Chr12g0200921

MapMan bin: Lipid metabolism > fatty acid biosynthesis > acetyl-CoA generation > plastidial pyruvate dehydrogenase complex
Identifier: 5.1.2.2
Parent bin: Lipid metabolism > fatty acid biosynthesis > acetyl-CoA generation
Child terms with annotated genes: Lipid metabolism > fatty acid biosynthesis > acetyl-CoA generation > plastidial pyruvate dehydrogenase complex > E1 pyruvate dehydrogenase subcomplex (4); Lipid metabolism > fatty acid biosynthesis > acetyl-CoA generation > plastidial pyruvate dehydrogenase complex > dihydrolipoamide acetyltransferase component E2 (3); Lipid metabolism > fatty acid biosynthesis > acetyl-CoA generation > plastidial pyruvate dehydrogenase complex > dihydrolipoamide dehydrogenase component E3 (2)
